Pyridoxal 5'-phosphate salvage in Sphingorhabdus rigui

Class: Cofactor metabolism. Proteins placed by automatic annotation (unreviewed entries).

Sub-pathway: pyridoxal 5'-phosphate from pyridoxine 5'-phosphate
Step 1 of 1: pyridoxal 5'-phosphate synthase (EC 1.4.3.5). Genes: pdxH (GGR91_001606, A0A840AZ11)
  pyridoxine 5'-phosphate + O2 = pyridoxal 5'-phosphate + H2O2 [RHEA:15149]
  pyridoxamine 5'-phosphate + O2 + H2O = pyridoxal 5'-phosphate + H2O2 + NH4(+) [RHEA:15817]
